One subsystem of EMBL GEMs Woodsholea maritima DSM 17123, a genome-scale metabolic model of Woodsholea maritima DSM 17123: 5 reactions and 3 genes.
The model file names no subsystems; reactions are grouped by the subsystem or pathway that their identifiers have in BiGG, VMH, KEGG or MetaCyc, so a group may be only a fragment of its pathway.

1. Acetyl-CoA synthetase, EC 6.2.1.1
   Acetate + ATP + CoA -> Acetyl-CoA + AMP + Diphosphate  (cytosol)
   Genes: WP_019960748.1

2. Alcohol dehydrogenase (ethanol), EC 1.1.1.71
   Ethanol + NAD+ <-> Acetaldehyde + H+ + NADH  (cytosol)
   Genes: WP_019960827.1

3. D-Lactaldehyde NAD+ oxidoreductase (glutathione-formylating)
   Reduced glutathione + D-Lactaldehyde + NAD+ <-> H+ + (R)-S-Lactoylglutathione + NADH  (cytosol)
   Genes: WP_019960827.1

4. D-lactate dehydrogenase, EC 1.1.1.28
   D-Lactate + NAD+ <-> H+ + NADH + Pyruvate  (cytosol)

5. Oxaloacetate decarboxylase, EC 4.1.1.3
   H+ + Oxaloacetate -> CO2 + Pyruvate  (cytosol)
   Genes: WP_040758312.1

Genes: WP_019960748.1, WP_019960827.1, WP_040758312.1

Subsystem: Pyruvate metabolism